Organism: Vibrio ishigakensis. Proteins placed by automatic annotation (unreviewed entries).

Sub-pathway: CTP from cytidine
Step 1 of 3: uridine/cytidine kinase (EC 2.7.1.48). Genes: udk (JCM19231_4119, A0A0B8P4F5)
  cytidine + ATP = CMP + ADP + H(+) [RHEA:24674]
  uridine + ATP = UMP + ADP + H(+) [RHEA:16825]

Pathway: CTP biosynthesis via salvage pathway (pyrimidine metabolism) in Vibrio ishigakensis.
